Pathway: Virion - Lassa virus and SFTS virus - Pteropus vampyrus (large flying fox)
KEGG pathway pvp03273
Organism: Pteropus vampyrus (large flying fox) (Eukaryotes > Animals > Mammals > Chiroptera)
The steps and any description are KEGG's general ones. This genome's genes are matched to them by orthology.
Class: Genetic Information Processing > Information processing in viruses

Genes
  DAG1 (105302390): dystroglycan [K06265]
  TFRC (105309732): transferrin receptor protein 1 [K06503]
  LAMP2 (105304249): lysosome-associated membrane glycoprotein 2 isoform X1 [K06528]
  LAMP1 (105305083): lysosome-associated membrane glycoprotein 1 [K06528]
  CD209 (105307726): LOW QUALITY PROTEIN: CD209 antigen [K06563]
  105307727: CD209 antigen-like protein C [K06563]
  NRP2 (105298418): neuropilin-2 isoform X1 [K06819]
  MYH10 (105291259): myosin-10 isoform X1 [K10352]
  MYH14 (105301782): myosin-14 [K10352]
  MYH9 (105311327): myosin-9 isoform X1 [K10352]
  PCDH7 (105296044): protocadherin-7 [K16498]
  PCDH1 (105297034): protocadherin-1 isoform X1 [K16498]
  105304012: protocadherin-11 X-linked isoform X1 [K16498]
  PCDH9 (105306067): protocadherin-9 isoform X1 [K16498]
  PCDH20 (105306093): protocadherin-20 [K16498]
